Entner-Doudoroff pathway in Lysobacter capsici AZ78

Class: Carbohydrate metabolism. Proteins placed by automatic annotation (unreviewed entries).

Member: phosphogluconate dehydratase (EC 4.2.1.12). Genes: edd (AZ78_2854, A0A120AGX6)
  6-phospho-D-gluconate = 2-dehydro-3-deoxy-6-phospho-D-gluconate + H2O [RHEA:17277]
